293424.7 (emmamglass/bacterialvaginosis_interactions): Valine, leucine and isoleucine biosynthesis
Organism: uncultured Gardnerella sp.
3 reactions and 2 genes.
The model file names no subsystems; reactions are grouped by the subsystem or pathway that their identifiers have in BiGG, VMH, KEGG or MetaCyc, so a group may be only a fragment of its pathway.
The model names genes by KEGG entries, such as gvg:HMPREF0421_20798. These are probably homologs, not this organism's own genes.

- L-Valine + Pyruvate <-> 3-Methyl-2-oxobutanoate + L-Alanine in the cytosol. Valine--Pyruvate Aminotransferase (EC 2.6.1.66), encoded by gvg:HMPREF0421_20798.
- Pyruvate + H+ + 2-Oxobutyrate <-> CO2 + 2-Aceto-2-hydroxybutanoate in the cytosol. Acetolactate Synthase (EC 2.2.1.6), encoded by gvg:HMPREF0421_20896.
- 2 Pyruvate + H+ -> CO2 + (2S)-2-hydroxy-2-methyl-3-oxobutanoate in the cytosol. (S)-2-acetolactate pyruvate-lyase (carboxylating) (EC 2.2.1.6, 4.1.3.18), encoded by gvg:HMPREF0421_20896.

Genes: gvg:HMPREF0421_20798, gvg:HMPREF0421_20896